Exchange and demand reactions in unclassified Roseburia (metagenomic species pangenome msp_0296)
Subsystem of Gut microbiome atlas model msp_0296, a genome-scale metabolic model of unclassified Roseburia (metagenomic species pangenome msp_0296). It holds 138 reactions.

Boundary reactions, boundary, both ways: Cl-; Cu2+; Mg; Ca2+; H2O; H2; Fe2+; fe3; L-Alanine; L-Arginine; L-Asparagine; L-Aspartate; L-Cysteine; L-Glutamate; L-Glutamine; L-Histidine; L-Isoleucine; L-Leucine; L-Lysine; L-Methionine; L-Phenylalanine; L-Threonine; L-Tryptophan; L-Tyrosine; L-Valine; Glycine; L-Proline; Mn2+; Co2+; Folate; H+; Zn2+; L-Serine.

Boundary reactions, boundary, enters the system: Sulfate; Phosphate; D-Glucose; Adenosine; AMP; Deoxyadenosine; Deoxycytidine; D-Ribose; Heme; HYXN; Inosine; LACT; L-Arabinose; Maltose; Niacin; Pyridoxal; Riboflavin; Sucrose; Thymidine; Uracil; Uridine; PAN; D-Fructose; D-Mannose; beta D-Galactose; Starch.

Boundary reactions, boundary, closed by default: NH3; Nitrite; O2; Amylotriose; BIOT; Cytidine; Cytosine; D-Alanine; Deoxyguanosine; Deoxyinosine; Deoxyuridine; D-Serine; Glycerol; GSH; Guanine; Homocysteine; L-Inositol; Ornithine; PPi; XAN; (R)-3-Hydroxybutanoate; 5'-Deoxyadenosine; Calomide; Carnosine; Cbl; Citrate; Cys-Gly; Glycolaldehyde; Maltohexaose; Methanol; N-Acetyl-D-glucosamine; Putrescine; Spermidine; Taurine; Thiamin; Tryptamine; Tyramine; Oxidized glutathione; Adenine; Nicotinamide; D-Glutamate; Nitrate; N-Acetyl-D-mannosamine; Siroheme; Selenate; Menaquinone 7; 2-Demethylmenaquinone 8; Menaquinone 8; Ubiquinone-8; ABEE; Neu5Ac; Nicotinamide ribonucleotide; 1,2-Diacyl-sn-glycerol dioctadecanoyl; Oxalate; L-Fucose; Arabinan; Amylose; Melitose; H2O2; NO; Sulfite.

Boundary reactions, boundary, leaves the system: Biomass; Butyrate; D-Lactate; Formate; Propionate; CO2; Acetate; Succinate; (S,S)-2,3-Butanediol; BDOH; H2S; Acetaldehyde; Choline; Acetoacetate; Formaldehyde; Fumarate; indol; Isovaleric acid.